Organism: Olea europaea
Source: MapMan bin assignment (PLAZA 5.0)

Genes assigned to this bin (2):
- Oeu033746.1
- Oeu008114.1

MapMan bin: Protein translocation > mitochondrion > inner mitochondrion membrane TIM translocation system > component B14-7
Identifier: 23.2.3.8
Parent bin: Protein translocation > mitochondrion > inner mitochondrion membrane TIM translocation system
